Glycolysis in Bradyrhizobium nitroreducens

Class: Carbohydrate degradation. Proteins placed by automatic annotation (unreviewed entries).

Sub-pathway: D-glyceraldehyde 3-phosphate and glycerone phosphate from D-glucose
Step 2 of 4: glucose-6-phosphate isomerase (EC 5.3.1.9). Genes: tal (TSA1_22375, A0A2M6UF59)
  alpha-D-glucose 6-phosphate = beta-D-fructose 6-phosphate [RHEA:11816]
Step 4 of 4: fructose-bisphosphate aldolase (EC 4.1.2.13). Genes: TSA1_07700 (A0A2M6U7T9), TSA1_07705 (A0A2M6U7W4), TSA1_14640 (A0A2M6UBB6)
  beta-D-fructose 1,6-bisphosphate = D-glyceraldehyde 3-phosphate + dihydroxyacetone phosphate [RHEA:14729]

Sub-pathway: D-glyceraldehyde 3-phosphate from glycerone phosphate
Step 1 of 1: triose-phosphate isomerase (EC 5.3.1.1). Genes: tpiA (TSA1_30810, A0A2M6UJ64)
  D-glyceraldehyde 3-phosphate = dihydroxyacetone phosphate [RHEA:18585]

Sub-pathway: pyruvate from D-glyceraldehyde 3-phosphate
Step 2 of 5: phosphoglycerate kinase (EC 2.7.2.3). Genes: pgk (TSA1_07695, A0A2M6U7V1)
  (2R)-3-phosphoglycerate + ATP = (2R)-3-phospho-glyceroyl phosphate + ADP [RHEA:14801]
Step 3 of 5: phosphoglycerate mutase (2,3-diphosphoglycerate-dependent) (EC 5.4.2.11); phosphoglycerate mutase (2,3-diphosphoglycerate-independent) (EC 5.4.2.12). Genes: gpmA (TSA1_03930, A0A2M6U604)
  (2R)-2-phosphoglycerate = (2R)-3-phosphoglycerate [RHEA:15901]
Step 4 of 5: phosphopyruvate hydratase (EC 4.2.1.11). Genes: eno (TSA1_13390, A0A2M6UAT2)
  (2R)-2-phosphoglycerate = phosphoenolpyruvate + H2O [RHEA:10164]
Step 5 of 5: pyruvate kinase (EC 2.7.1.40). Genes: TSA1_28765 (A0A2M6UIC9)
  pyruvate + ATP = phosphoenolpyruvate + ADP + H(+) [RHEA:18157]
